Purine nucleoside salvage in Talaromyces rugulosus

Class: Purine metabolism. Proteins placed by automatic annotation (unreviewed entries).

Member: purine-nucleoside phosphorylase (EC 2.4.2.1). Genes: TRUGW13939_07250 (A0A7H8R283)
  a purine D-ribonucleoside + phosphate = a purine nucleobase + alpha-D-ribose 1-phosphate [RHEA:19805]
